A KEGG organism pathway
Organism: Desulfosudis oleivorans (Prokaryotes > Bacteria > Thermodesulfobacteriota > Desulfosudis)
Genes are placed on KEGG's reference pathway by orthology. The organism may not use every step.

[Reaction sequence 1]
1) Pyruvate => (S)-2-Acetolactate. (S)-2-Acetolactate + CO2 <=> 2 Pyruvate (R00226, EC 2.2.1.6). Catalysed by acetolactate synthase I/II/III large subunit: Dole_2037; acetolactate synthase I/III small subunit: Dole_2038.
2) (S)-2-Acetolactate <=> 3-Hydroxy-3-methyl-2-oxobutanoic acid (R05071, EC 1.1.1.86). Catalysed by ketol-acid reductoisomerase: Dole_2039.
3) 3-Hydroxy-3-methyl-2-oxobutanoic acid <=> (R)-2,3-Dihydroxy-3-methylbutanoate. (R)-2,3-Dihydroxy-3-methylbutanoate + NADP+ <=> 3-Hydroxy-3-methyl-2-oxobutanoic acid + NADPH + H+ (R04440, EC 1.1.1.86). Catalysed by ketol-acid reductoisomerase: Dole_2039.
Alternative to steps 2-3: (S)-2-Acetolactate => (R)-2,3-Dihydroxy-3-methylbutanoate. (R)-2,3-Dihydroxy-3-methylbutanoate + NADP+ <=> (S)-2-Acetolactate + NADPH + H+ (R04439, EC 1.1.1.86). Catalysed by ketol-acid reductoisomerase: Dole_2039.
4) (R)-2,3-Dihydroxy-3-methylbutanoate => 3-Methyl-2-oxobutanoic acid. (R)-2,3-Dihydroxy-3-methylbutanoate <=> 3-Methyl-2-oxobutanoic acid + H2O (R04441, EC 4.2.1.9). Catalysed by dihydroxy-acid dehydratase: Dole_2036.
5) 3-Methyl-2-oxobutanoic acid => L-Valine. L-Valine + 2-Oxoglutarate <=> 3-Methyl-2-oxobutanoic acid + L-Glutamate (R01214, EC 2.6.1.42). Catalysed by branched-chain amino acid aminotransferase: Dole_2663.
6) New starting compound: 2-Oxobutanoate => (S)-2-Aceto-2-hydroxybutanoate. Pyruvate + 2-Oxobutanoate <=> (S)-2-Aceto-2-hydroxybutanoate + CO2 (R08648, EC 2.2.1.6). Catalysed by acetolactate synthase I/II/III large subunit: Dole_2037; acetolactate synthase I/III small subunit: Dole_2038.
7) (S)-2-Aceto-2-hydroxybutanoate <=> (R)-3-Hydroxy-3-methyl-2-oxopentanoate (R05069, EC 1.1.1.86). Catalysed by ketol-acid reductoisomerase: Dole_2039.
8) (R)-3-Hydroxy-3-methyl-2-oxopentanoate <=> (R)-2,3-Dihydroxy-3-methylpentanoate. (R)-2,3-Dihydroxy-3-methylpentanoate + NADP+ <=> (R)-3-Hydroxy-3-methyl-2-oxopentanoate + NADPH + H+ (R05068, EC 1.1.1.86). Catalysed by ketol-acid reductoisomerase: Dole_2039.
9) (R)-2,3-Dihydroxy-3-methylpentanoate => (S)-3-Methyl-2-oxopentanoic acid. (R)-2,3-Dihydroxy-3-methylpentanoate <=> (S)-3-Methyl-2-oxopentanoic acid + H2O (R05070, EC 4.2.1.9). Catalysed by dihydroxy-acid dehydratase: Dole_2036.
10) (S)-3-Methyl-2-oxopentanoic acid => L-Isoleucine. L-Isoleucine + 2-Oxoglutarate <=> (S)-3-Methyl-2-oxopentanoic acid + L-Glutamate (R02199, EC 2.6.1.42). Catalysed by branched-chain amino acid aminotransferase: Dole_2663.

[Reaction sequence 2]
1) 3-Methyl-2-oxobutanoic acid + Acetyl-CoA => alpha-Isopropylmalate. alpha-Isopropylmalate + CoA <=> Acetyl-CoA + 3-Methyl-2-oxobutanoic acid + H2O (R01213, EC 2.3.3.13). Catalysed by 2-isopropylmalate synthase: Dole_2040, Dole_2041.
2) alpha-Isopropylmalate <=> (2R,3S)-3-Isopropylmalate. alpha-Isopropylmalate <=> 2-Isopropylmaleate + H2O (R03968, EC 4.2.1.33). Catalysed by 3-isopropylmalate/(R)-2-methylmalate dehydratase large subunit: Dole_3159; 3-isopropylmalate/(R)-2-methylmalate dehydratase small subunit: Dole_3158. Then: (2R,3S)-3-Isopropylmalate <=> 2-Isopropylmaleate + H2O (R04001, EC 4.2.1.33). Catalysed by 3-isopropylmalate/(R)-2-methylmalate dehydratase large subunit: Dole_3159; 3-isopropylmalate/(R)-2-methylmalate dehydratase small subunit: Dole_3158.
3) (2R,3S)-3-Isopropylmalate => 4-Methyl-2-oxopentanoate. (2R,3S)-3-Isopropylmalate + NAD+ <=> (2S)-2-Isopropyl-3-oxosuccinate + NADH + H+ (R04426, EC 1.1.1.85). Catalysed by 3-isopropylmalate dehydrogenase: Dole_2219. Then: 4-Methyl-2-oxopentanoate + CO2 <=> (2S)-2-Isopropyl-3-oxosuccinate (R01652). Non-enzymatic.

[Reaction sequence 3 (genes listed for only part of it)]
1) Pyruvate => (R)-2-Methylmalate. Reaction R07399. No gene is listed for this step.
2) (R)-2-Methylmalate => 2-Methylmaleate. (R)-2-Methylmalate <=> 2-Methylmaleate + H2O (R03896, EC 4.2.1.35). Catalysed by 3-isopropylmalate/(R)-2-methylmalate dehydratase large subunit: Dole_3159; 3-isopropylmalate/(R)-2-methylmalate dehydratase small subunit: Dole_3158.
3) 2-Methylmaleate => D-erythro-3-Methylmalate. 2-Methylmaleate + H2O <=> D-erythro-3-Methylmalate (R03898, EC 4.2.1.35). Catalysed by 3-isopropylmalate/(R)-2-methylmalate dehydratase large subunit: Dole_3159; 3-isopropylmalate/(R)-2-methylmalate dehydratase small subunit: Dole_3158.
4) D-erythro-3-Methylmalate => 2-Oxobutanoate. 2-Oxobutanoate + CO2 + NADH + H+ <=> D-erythro-3-Methylmalate + NAD+ (R00994, EC 1.1.1.85). Catalysed by 3-isopropylmalate dehydrogenase: Dole_2219.

[Further reactions]
L-Leucine <=> 4-Methyl-2-oxopentanoate. L-Leucine + 2-Oxoglutarate <=> 4-Methyl-2-oxopentanoate + L-Glutamate (R01090, EC 2.6.1.42). Catalysed by branched-chain amino acid aminotransferase: Dole_2663.

Name of this pathway: Valine, leucine and isoleucine biosynthesis - Desulfosudis oleivorans
KEGG pathway dol00290
Class: Metabolism > Amino acid metabolism

[Modules complete in this genome]
Valine/isoleucine biosynthesis, pyruvate => valine / 2-oxobutanoate => isoleucine (M00019)
Leucine biosynthesis, 2-oxoisovalerate => 2-oxoisocaproate (M00432)
